Organism: Brassica napus
Source: MapMan bin assignment (PLAZA 5.0)

Genes assigned to this bin (2):
- A10p24100
- C09p62720

MapMan bin: RNA processing > RNA modification > pseudouridylation > tRNA pseudouridine synthase (TruB)
Identifier: 16.5.3.2
Parent bin: RNA processing > RNA modification > pseudouridylation
